Dimethylallyl diphosphate biosynthesis in Mucilaginibacter mali

Class: Isoprenoid biosynthesis. Proteins placed by automatic annotation (unreviewed entries).

Sub-pathway: dimethylallyl diphosphate from (2E)-4-hydroxy-3-methylbutenyl diphosphate
Step 1 of 1: 4-hydroxy-3-methylbut-2-enyl diphosphate reductase (EC 1.17.7.4). Genes: ispH (HQ865_22100, A0A7D4TZM0)
  dimethylallyl diphosphate + 2 oxidized [2Fe-2S]-[ferredoxin] + H2O = (2E)-4-hydroxy-3-methylbut-2-enyl diphosphate + 2 reduced [2Fe-2S]-[ferredoxin] + 2 H(+) [RHEA:24825]
  isopentenyl diphosphate + 2 oxidized [2Fe-2S]-[ferredoxin] + H2O = (2E)-4-hydroxy-3-methylbut-2-enyl diphosphate + 2 reduced [2Fe-2S]-[ferredoxin] + 2 H(+) [RHEA:24488]
